# Multi-process regulation > pyrophosphate homeostasis > plastidial pyrophosphatase

Organism: Solanum lycopersicum
Source: MapMan bin assignment (PLAZA 5.0)

Genes assigned to this bin (2):
- LOC101253833 (soluble inorganic pyrophosphatase 6, chloroplastic)
- LOC101264469 (soluble inorganic pyrophosphatase 6, chloroplastic)

Identifier: 27.6.2
Parent bin: Multi-process regulation > pyrophosphate homeostasis
